MapMan bin: Nucleotide metabolism > deoxynucleotides > salvage pathway > thymidylate kinase
Species: Brassica oleracea
Database: MapMan bin assignment (PLAZA 5.0)
Identifier: 6.3.2.3
Parent bin: Nucleotide metabolism > deoxynucleotides > salvage pathway

Genes assigned to this bin (2):
- BolC5t31414H
- BolC9t58046H
